Organism: Halonotius roseus. Proteins placed by automatic annotation (unreviewed entries).

Member: geranylgeranylglycerol-phosphate geranylgeranyltransferase (EC 2.5.1.42). Genes: EWF95_02265 (A0A544QQT2)
  sn-3-O-(geranylgeranyl)glycerol 1-phosphate + (2E,6E,10E)-geranylgeranyl diphosphate = 2,3-bis-O-(geranylgeranyl)-sn-glycerol 1-phosphate + diphosphate [RHEA:18109]
Member: sn-glycerol-1-phosphate dehydrogenase (EC 1.1.1.261). Genes: egsA (EWF95_01175, A0A544QQ57)
  sn-glycerol 1-phosphate + NADP(+) = dihydroxyacetone phosphate + NADPH + H(+) [RHEA:21416]
  sn-glycerol 1-phosphate + NAD(+) = dihydroxyacetone phosphate + NADH + H(+) [RHEA:21412]
Member: phosphoglycerol geranylgeranyltransferase (EC 2.5.1.41). Genes: EWF95_05670 (A0A544QSK9)
  sn-glycerol 1-phosphate + (2E,6E,10E)-geranylgeranyl diphosphate = sn-3-O-(geranylgeranyl)glycerol 1-phosphate + diphosphate [RHEA:23404]
Member: CDP-2,3-bis-(O-geranylgeranyl)-sn-glycerol synthase (EC 2.7.7.67). Genes: carS (EWF95_03125, A0A544QR91)
  2,3-bis-O-(geranylgeranyl)-sn-glycerol 1-phosphate + CTP + H(+) = CDP-2,3-bis-O-(geranylgeranyl)-sn-glycerol + diphosphate [RHEA:25690]

Pathway: glycerophospholipid metabolism (membrane lipid metabolism) in Halonotius roseus.
